Organism: Mus musculus (translated from human by orthology)
Evidence: text mining, prediction, high-throughput screens or automatic expansion of pathway diagrams; not curated as such by hand

Text-mined or predicted regulation:
- Phosphorylation at Ser151 by Stk11 [Sparser; PMID 29089450]
- Phosphorylation at Ser885 by Ostn [REACH; PMID 33740666]; Vim [REACH; PMID 28096473]; Stk38l [Sparser; PMID 30979377]; Cdc42bpa [KEA; PMID 17570479]; Rps6ka3 [KEA; PMID 17570479]

Target: Arhgef2
Identifier: Q60875
Protein name: Rho guanine nucleotide exchange factor 2